D-alanine biosynthesis in Alkalilimnicola ehrlichii

Class: Amino-acid biosynthesis. Proteins placed by automatic annotation (unreviewed entries).

Sub-pathway: D-alanine from L-alanine
Step 1 of 1: alanine racemase (EC 5.1.1.1). Genes: CAL65_06655 (A0A3E0X1A5)
  L-alanine = D-alanine [RHEA:20249]
